LPS core biosynthesis in Rudanella paleaurantiibacter

Class: Bacterial outer membrane biogenesis. Proteins placed by automatic annotation (unreviewed entries).

Member: lipid IVA 3-deoxy-D-manno-octulosonic acid transferase (EC 2.4.99.12). Genes: F5984_16645 (A0A7J5TXF5)
  lipid IVA (E. coli) + CMP-3-deoxy-beta-D-manno-octulosonate = alpha-Kdo-(2->6)-lipid IVA (E. coli) + CMP + H(+) [RHEA:28066]
